Protein lipoylation via endogenous pathway in Pedobacter terrae

Class: Protein modification. Proteins placed by automatic annotation (unreviewed entries).

Sub-pathway: protein N(6)-(lipoyl)lysine from octanoyl-[acyl-carrier-protein]
Step 1 of 2: lipoyl(octanoyl) transferase (EC 2.3.1.181). Genes: lipB (SAMN05421827_12114, A0A1G8BDM7)
  octanoyl-[ACP] + L-lysyl-[protein] = N(6)-octanoyl-L-lysyl-[protein] + holo-[ACP] + H(+) [RHEA:17665]
Step 2 of 2: lipoyl synthase (EC 2.8.1.8). Genes: lipA (SAMN05421827_1356, A0A1G8EA55)
  [[Fe-S] cluster scaffold protein carrying a second [4Fe-4S](2+) cluster] + N(6)-octanoyl-L-lysyl-[protein] + 2 oxidized [2Fe-2S]-[ferredoxin] + 2 S-adenosyl-L-methionine + 4 H(+) = [[Fe-S] cluster scaffold protein] + N(6)-[(R)-dihydrolipoyl]-L-lysyl-[protein] + 4 Fe(3+) + 2 hydrogen sulfide + 2 5'-deoxyadenosine + 2 L-methionine + 2 reduced [2Fe-2S]-[ferredoxin] [RHEA:16585]
